A KEGG organism pathway
Organism: Calycomorphotria hydatis (Prokaryotes > Bacteria > Planctomycetota > Calycomorphotria)
The steps and any description are KEGG's general ones. This genome's genes are matched to them by orthology.

Reaction sequence 1
1) L-Aspartate => 4-Phospho-L-aspartate. ATP + L-Aspartate <=> ADP + 4-Phospho-L-aspartate (R00480, EC 2.7.2.4). Catalysed by aspartate kinase: lysC (V22_25410).
2) 4-Phospho-L-aspartate => L-Aspartate 4-semialdehyde. L-Aspartate 4-semialdehyde + Orthophosphate + NADP+ <=> 4-Phospho-L-aspartate + NADPH + H+ (R02291, EC 1.2.1.11). Catalysed by aspartate-semialdehyde dehydrogenase: asd (V22_22250).
3) L-Aspartate 4-semialdehyde => (2S,4S)-4-Hydroxy-2,3,4,5-tetrahydrodipicolinate. L-Aspartate 4-semialdehyde + Pyruvate <=> (2S,4S)-4-Hydroxy-2,3,4,5-tetrahydrodipicolinate + H2O (R10147, EC 4.3.3.7). Catalysed by 4-hydroxy-tetrahydrodipicolinate synthase: dapA (V22_16480), yagE_1 (V22_24000), yagE_3 (V22_39740).
4) (2S,4S)-4-Hydroxy-2,3,4,5-tetrahydrodipicolinate => 2,3,4,5-Tetrahydrodipicolinate. 2,3,4,5-Tetrahydrodipicolinate + NAD+ + H2O <=> (2S,4S)-4-Hydroxy-2,3,4,5-tetrahydrodipicolinate + NADH + H+ (R04198, EC 1.17.1.8). Catalysed by 4-hydroxy-tetrahydrodipicolinate reductase: dapB (V22_33040). Alternatively: 2,3,4,5-Tetrahydrodipicolinate + NADP+ + H2O <=> (2S,4S)-4-Hydroxy-2,3,4,5-tetrahydrodipicolinate + NADPH + H+ (R04199, EC 1.17.1.8). Catalysed by 4-hydroxy-tetrahydrodipicolinate reductase: dapB.
5) 2,3,4,5-Tetrahydrodipicolinate <=> LL-2,6-Diaminoheptanedioate. LL-2,6-Diaminoheptanedioate + 2-Oxoglutarate <=> 2,3,4,5-Tetrahydrodipicolinate + L-Glutamate + H2O (R07613, EC 2.6.1.83). Catalysed by LL-diaminopimelate aminotransferase: dapL (V22_30210).
6) LL-2,6-Diaminoheptanedioate <=> meso-2,6-Diaminoheptanedioate (R02735, EC 5.1.1.7). Catalysed by diaminopimelate epimerase: dapF (V22_37350).
7) meso-2,6-Diaminoheptanedioate => L-Lysine. meso-2,6-Diaminoheptanedioate <=> L-Lysine + CO2 (R00451, EC 4.1.1.20). Catalysed by diaminopimelate decarboxylase: lysA (V22_22290).

Reaction sequence 2 (genes listed for only part of it)
1) L-Aspartate => 4-Phospho-L-aspartate. Reaction R00480 (lysC), as in step 1 of reaction sequence 1.
2) 4-Phospho-L-aspartate => L-Aspartate 4-semialdehyde. Reaction R02291 (asd), as in step 2 of reaction sequence 1.
3) L-Aspartate 4-semialdehyde => (2S,4S)-4-Hydroxy-2,3,4,5-tetrahydrodipicolinate. Reaction R10147 (dapA, yagE_1, yagE_3), as in step 3 of reaction sequence 1.
4) (2S,4S)-4-Hydroxy-2,3,4,5-tetrahydrodipicolinate => 2,3,4,5-Tetrahydrodipicolinate. Reaction R04198 (dapB), as in step 4 of reaction sequence 1. Alternatively: Reaction R04199 (dapB), as in step 4 of reaction sequence 1.
5) 2,3,4,5-Tetrahydrodipicolinate => N-Succinyl-2-L-amino-6-oxoheptanedioate. Reaction R04365. No gene is listed for this step.
6) N-Succinyl-2-L-amino-6-oxoheptanedioate <=> N-Succinyl-LL-2,6-diaminoheptanedioate. N-Succinyl-LL-2,6-diaminoheptanedioate + 2-Oxoglutarate <=> N-Succinyl-2-L-amino-6-oxoheptanedioate + L-Glutamate (R04475, EC 2.6.1.17). Catalysed by acetylornithine/N-succinyldiaminopimelate aminotransferase: argD (V22_17720).
7) N-Succinyl-LL-2,6-diaminoheptanedioate => LL-2,6-Diaminoheptanedioate. N-Succinyl-LL-2,6-diaminoheptanedioate + H2O <=> Succinate + LL-2,6-Diaminoheptanedioate (R02734, EC 3.5.1.18). Catalysed by succinyl-diaminopimelate desuccinylase: dapE_2 (V22_37600).
8) LL-2,6-Diaminoheptanedioate <=> meso-2,6-Diaminoheptanedioate. Reaction R02735 (dapF), as in step 6 of reaction sequence 1.
9) meso-2,6-Diaminoheptanedioate => L-Lysine. Reaction R00451 (lysA), as in step 7 of reaction sequence 1.

Further reactions
- 2-Oxoadipate <=> L-2-Aminoadipate. L-2-Aminoadipate + 2-Oxoglutarate <=> 2-Oxoadipate + L-Glutamate (R01939, EC 2.6.1.39). Catalysed by 2-aminoadipate transaminase: lysN (V22_00810).
- meso-2,6-Diaminoheptanedioate => UDP-N-acetylmuramoyl-L-alanyl-gamma-D-glutamyl-meso-2,6-diaminopimelate. ATP + UDP-N-acetylmuramoyl-L-alanyl-D-glutamate + meso-2,6-Diaminoheptanedioate <=> ADP + Orthophosphate + UDP-N-acetylmuramoyl-L-alanyl-gamma-D-glutamyl-meso-2,6-diaminopimelate (R02788, EC 6.3.2.13). Catalysed by UDP-N-acetylmuramoyl-L-alanyl-D-glutamate--2,6-diaminopimelate ligase: murE (V22_25540).
- UDP-N-acetylmuramoyl-L-alanyl-gamma-D-glutamyl-meso-2,6-diaminopimelate => UDP-N-acetylmuramoyl-L-alanyl-D-glutamyl-6-carboxy-L-lysyl-D-alanyl-D-alanine. ATP + UDP-N-acetylmuramoyl-L-alanyl-gamma-D-glutamyl-meso-2,6-diaminopimelate + D-Alanyl-D-alanine <=> ADP + Orthophosphate + UDP-N-acetylmuramoyl-L-alanyl-D-glutamyl-6-carboxy-L-lysyl-D-alanyl-D-alanine (R04617, EC 6.3.2.10). Catalysed by UDP-N-acetylmuramoyl-tripeptide--D-alanyl-D-alanine ligase: murF (V22_25530).
- L-Homoserine <=> L-Aspartate 4-semialdehyde. L-Homoserine + NAD+ <=> L-Aspartate 4-semialdehyde + NADH + H+ (R01773, EC 1.1.1.3). Catalysed by homoserine dehydrogenase: hom (V22_38140).
- L-Homoserine <=> L-Aspartate 4-semialdehyde. L-Homoserine + NADP+ <=> L-Aspartate 4-semialdehyde + NADPH + H+ (R01775, EC 1.1.1.3). Catalysed by homoserine dehydrogenase: hom.

Name of this pathway: Lysine biosynthesis - Calycomorphotria hydatis
KEGG pathway chya00300
Class: Metabolism > Amino acid metabolism

Modules complete in this genome
- Lysine biosynthesis, DAP aminotransferase pathway, aspartate => lysine (M00527)
